Organism: Pisolithus tinctorius Marx 270. Proteins placed by automatic annotation (unreviewed entries).

Sub-pathway: protein N(6)-(lipoyl)lysine from lipoate
Step 1 of 2: lipoate--protein ligase (EC 6.3.1.20). Genes: M404DRAFT_124880 (A0A0C3KSI9)
  L-lysyl-[lipoyl-carrier protein] + (R)-lipoate + ATP = N(6)-[(R)-lipoyl]-L-lysyl-[lipoyl-carrier protein] + AMP + diphosphate + H(+) [RHEA:49288]

Pathway: protein lipoylation via exogenous pathway (protein modification) in Pisolithus tinctorius Marx 270.
